# Valine, leucine and isoleucine degradation - Gymnogyps californianus (California condor)
KEGG pathway gcl00280
Organism: Gymnogyps californianus (California condor) (Eukaryotes > Animals > Birds > Accipitriformes)
The steps and any description are KEGG's general ones. This genome's genes are matched to them by orthology.
Class: Metabolism > Amino acid metabolism

## Leucine degradation, leucine => acetoacetate + acetyl-CoA (module M00036, complete in this genome)
(1) L-Leucine <=> 4-Methyl-2-oxopentanoate. L-Leucine + 2-Oxoglutarate <=> 4-Methyl-2-oxopentanoate + L-Glutamate (R01090, EC 2.6.1.42). Catalysed by branched-chain amino acid aminotransferase: BCAT1 (127029331).
(2) 4-Methyl-2-oxopentanoate + Enzyme N6-(lipoyl)lysine => [Dihydrolipoyllysine-residue (2-methylpropanoyl)transferase] S-(3-methylbutanoyl)dihydrolipoyllysine. 4-Methyl-2-oxopentanoate + Thiamin diphosphate <=> 3-Methyl-1-hydroxybutyl-ThPP + CO2 (R07601, EC 1.2.4.4). Catalysed by 2-oxoisovalerate dehydrogenase E1 component subunit alpha: BCKDHA (127028060); 2-oxoisovalerate dehydrogenase E1 component subunit beta: BCKDHB (127014965). Then: 3-Methyl-1-hydroxybutyl-ThPP + Enzyme N6-(lipoyl)lysine <=> [Dihydrolipoyllysine-residue (2-methylpropanoyl)transferase] S-(3-methylbutanoyl)dihydrolipoyllysine + Thiamin diphosphate (R07602, EC 1.2.4.4). Catalysed by 2-oxoisovalerate dehydrogenase E1 component subunit alpha: BCKDHA; 2-oxoisovalerate dehydrogenase E1 component subunit beta: BCKDHB.
(3) [Dihydrolipoyllysine-residue (2-methylpropanoyl)transferase] S-(3-methylbutanoyl)dihydrolipoyllysine => 3-Methylbutanoyl-CoA + Enzyme N6-(dihydrolipoyl)lysine. 3-Methylbutanoyl-CoA + Enzyme N6-(dihydrolipoyl)lysine <=> CoA + [Dihydrolipoyllysine-residue (2-methylpropanoyl)transferase] S-(3-methylbutanoyl)dihydrolipoyllysine (R04097, EC 2.3.1.168). Catalysed by 2-oxoisovalerate dehydrogenase E2 component (dihydrolipoyl transacylase): DBT (127018935).
(4) Enzyme N6-(dihydrolipoyl)lysine => Enzyme N6-(lipoyl)lysine. Enzyme N6-(dihydrolipoyl)lysine + NAD+ <=> Enzyme N6-(lipoyl)lysine + NADH + H+ (R07618, EC 1.8.1.4). Catalysed by dihydrolipoyl dehydrogenase: DLD (127029585).
(5) From the product of step 3: 3-Methylbutanoyl-CoA => 3-Methylcrotonyl-CoA. 3-Methylbutanoyl-CoA + FAD <=> 3-Methylcrotonyl-CoA + FADH2 (R04095, EC 1.3.8.4, 1.3.8.7). Catalysed by acyl-CoA dehydrogenase: ACADM (127018837), 127027978; isovaleryl-CoA dehydrogenase: IVD (127016393).
(6) 3-Methylcrotonyl-CoA => 3-Methylglutaconyl-CoA. ATP + 3-Methylcrotonyl-CoA + HCO3- <=> ADP + Orthophosphate + 3-Methylglutaconyl-CoA (R04138, EC 6.4.1.4). Catalysed by 3-methylcrotonyl-CoA carboxylase alpha subunit: MCCC1 (127020239); 3-methylcrotonyl-CoA carboxylase beta subunit: 127019172, MCCC2 (127027237).
(7) 3-Methylglutaconyl-CoA <=> (S)-3-Hydroxy-3-methylglutaryl-CoA. (S)-3-Hydroxy-3-methylglutaryl-CoA <=> 3-Methylglutaconyl-CoA + H2O (R02085, EC 4.2.1.18). Catalysed by methylglutaconyl-CoA hydratase: AUH (127027837).
(8) (S)-3-Hydroxy-3-methylglutaryl-CoA => Acetoacetate. (S)-3-Hydroxy-3-methylglutaryl-CoA <=> Acetyl-CoA + Acetoacetate (R01360, EC 4.1.3.4). Catalysed by hydroxymethylglutaryl-CoA lyase: HMGCLL1 (127014713), HMGCL (127025050).

## Propanoyl-CoA metabolism, propanoyl-CoA => succinyl-CoA (module M00741, complete in this genome)
(1) Propanoyl-CoA => (S)-Methylmalonyl-CoA. ATP + Propanoyl-CoA + HCO3- <=> ADP + Orthophosphate + (S)-Methylmalonyl-CoA (R01859, EC 6.4.1.3). Catalysed by propionyl-CoA carboxylase alpha subunit: PCCA (127029621); propionyl-CoA carboxylase beta subunit: PCCB (127020014).
(2) (S)-Methylmalonyl-CoA <=> (R)-Methylmalonyl-CoA. (R)-Methylmalonyl-CoA <=> (S)-Methylmalonyl-CoA (R02765, EC 5.1.99.1). Catalysed by methylmalonyl-CoA/ethylmalonyl-CoA epimerase: MCEE (127020655).
(3) (R)-Methylmalonyl-CoA <=> Succinyl-CoA (R00833, EC 5.4.99.2). Catalysed by methylmalonyl-CoA mutase: MMUT (127015091).

## Further reactions
  3-Methyl-2-oxobutanoic acid + Thiamin diphosphate => 2-Methyl-1-hydroxypropyl-ThPP. 3-Methyl-2-oxobutanoic acid + Thiamin diphosphate <=> 2-Methyl-1-hydroxypropyl-ThPP + CO2 (R07599, EC 1.2.4.4). Catalysed by 2-oxoisovalerate dehydrogenase E1 component subunit alpha: BCKDHA; 2-oxoisovalerate dehydrogenase E1 component subunit beta: BCKDHB.
  2-Methyl-1-hydroxypropyl-ThPP + Enzyme N6-(lipoyl)lysine <=> [Dihydrolipoyllysine-residue (2-methylpropanoyl)transferase] S-(2-methylpropanoyl)dihydrolipoyllysine + Thiamin diphosphate (R07600, EC 1.2.4.4). Catalysed by 2-oxoisovalerate dehydrogenase E1 component subunit alpha: BCKDHA; 2-oxoisovalerate dehydrogenase E1 component subunit beta: BCKDHB.
  (S)-3-Methyl-2-oxopentanoic acid + Thiamin diphosphate => 2-Methyl-1-hydroxybutyl-ThPP. (S)-3-Methyl-2-oxopentanoic acid + Thiamin diphosphate <=> 2-Methyl-1-hydroxybutyl-ThPP + CO2 (R07603, EC 1.2.4.4). Catalysed by 2-oxoisovalerate dehydrogenase E1 component subunit alpha: BCKDHA; 2-oxoisovalerate dehydrogenase E1 component subunit beta: BCKDHB.
  Enzyme N6-(lipoyl)lysine + 2-Methyl-1-hydroxybutyl-ThPP => [Dihydrolipoyllysine-residue (2-methylpropanoyl)transferase] S-(2-methylbutanoyl)dihydrolipoyllysine + Thiamin diphosphate. 2-Methyl-1-hydroxybutyl-ThPP + Enzyme N6-(lipoyl)lysine <=> [Dihydrolipoyllysine-residue (2-methylpropanoyl)transferase] S-(2-methylbutanoyl)dihydrolipoyllysine + Thiamin diphosphate (R07604, EC 1.2.4.4). Catalysed by 2-oxoisovalerate dehydrogenase E1 component subunit alpha: BCKDHA; 2-oxoisovalerate dehydrogenase E1 component subunit beta: BCKDHB.
  [Dihydrolipoyllysine-residue (2-methylpropanoyl)transferase] S-(2-methylbutanoyl)dihydrolipoyllysine => (S)-2-Methylbutanoyl-CoA + Enzyme N6-(dihydrolipoyl)lysine. (S)-2-Methylbutanoyl-CoA + Enzyme N6-(dihydrolipoyl)lysine <=> CoA + [Dihydrolipoyllysine-residue (2-methylpropanoyl)transferase] S-(2-methylbutanoyl)dihydrolipoyllysine (R03174, EC 2.3.1.168). Catalysed by 2-oxoisovalerate dehydrogenase E2 component (dihydrolipoyl transacylase): DBT.
  (S)-2-Methylbutanoyl-CoA => 2-Methylbut-2-enoyl-CoA. (S)-2-Methylbutanoyl-CoA + Acceptor <=> 2-Methylbut-2-enoyl-CoA + Reduced acceptor (R03172, EC 1.3.8.1, 1.3.8.5, 1.3.8.7). Catalysed by butyryl-CoA dehydrogenase: ACADS (127022925); acyl-CoA dehydrogenase: ACADM, 127027978; short-chain 2-methylacyl-CoA dehydrogenase: ACADSB (127017732).
  2-Methylbut-2-enoyl-CoA => (2S,3S)-3-Hydroxy-2-methylbutanoyl-CoA. (2S,3S)-3-Hydroxy-2-methylbutanoyl-CoA <=> 2-Methylbut-2-enoyl-CoA + H2O (R04204, EC 4.2.1.17). Catalysed by enoyl-CoA hydratase: ECHS1 (127017821); enoyl-CoA hydratase / 3-hydroxyacyl-CoA dehydrogenase / 3,2-trans-enoyl-CoA isomerase: EHHADH (127020128); enoyl-CoA hydratase / long-chain 3-hydroxyacyl-CoA dehydrogenase: HADHA (127014690).
  (2S,3S)-3-Hydroxy-2-methylbutanoyl-CoA <=> 2-Methylacetoacetyl-CoA. (2S,3S)-3-Hydroxy-2-methylbutanoyl-CoA + NAD+ <=> 2-Methylacetoacetyl-CoA + NADH + H+ (R04203, EC 1.1.1.35). Catalysed by 3-hydroxyacyl-CoA dehydrogenase: HADH (127015866); enoyl-CoA hydratase / 3-hydroxyacyl-CoA dehydrogenase / 3,2-trans-enoyl-CoA isomerase: EHHADH.
  2-Methylacetoacetyl-CoA => Propanoyl-CoA + Acetyl-CoA. Propanoyl-CoA + Acetyl-CoA <=> CoA + 2-Methylacetoacetyl-CoA (R00927, EC 2.3.1.16). Catalysed by acetyl-CoA acyltransferase 2: ACAA2 (127027230); acetyl-CoA acyltransferase: HADHB (127015302); acetyl-CoA acyltransferase 1: ACAA1 (127012854).
  Acetyl-CoA <=> Acetoacetyl-CoA. 2 Acetyl-CoA <=> CoA + Acetoacetyl-CoA (R00238, EC 2.3.1.16, 2.3.1.9). Catalysed by acetyl-CoA C-acetyltransferase: ACAT2 (127014337), ACAT1 (127018520); acetyl-CoA acyltransferase 2: ACAA2; acetyl-CoA acyltransferase: HADHB; acetyl-CoA acyltransferase 1: ACAA1.
  Acetyl-CoA + Acetoacetyl-CoA => (S)-3-Hydroxy-3-methylglutaryl-CoA. (S)-3-Hydroxy-3-methylglutaryl-CoA + CoA <=> Acetyl-CoA + H2O + Acetoacetyl-CoA (R01978, EC 2.3.3.10). Catalysed by hydroxymethylglutaryl-CoA synthase: HMGCS2 (127018911), HMGCS1 (127027425), 127028155.
  [Dihydrolipoyllysine-residue (2-methylpropanoyl)transferase] S-(2-methylpropanoyl)dihydrolipoyllysine => 2-Methylpropanoyl-CoA + Enzyme N6-(dihydrolipoyl)lysine. 2-Methylpropanoyl-CoA + Enzyme N6-(dihydrolipoyl)lysine <=> CoA + [Dihydrolipoyllysine-residue (2-methylpropanoyl)transferase] S-(2-methylpropanoyl)dihydrolipoyllysine (R02662, EC 2.3.1.168). Catalysed by 2-oxoisovalerate dehydrogenase E2 component (dihydrolipoyl transacylase): DBT.
  2-Methylpropanoyl-CoA => 2-Methylprop-2-enoyl-CoA. 2-Methylpropanoyl-CoA + Acceptor <=> 2-Methylprop-2-enoyl-CoA + Reduced acceptor (R02661, EC 1.3.8.1, 1.3.8.5, 1.3.8.7, 1.3.99.-). Catalysed by butyryl-CoA dehydrogenase: ACADS; acyl-CoA dehydrogenase: ACADM, 127027978; short-chain 2-methylacyl-CoA dehydrogenase: ACADSB; isobutyryl-CoA dehydrogenase: ACAD8 (127025768).
  2-Methylprop-2-enoyl-CoA => (S)-3-Hydroxyisobutyryl-CoA. 2-Methylprop-2-enoyl-CoA + H2O <=> (S)-3-Hydroxyisobutyryl-CoA (R04224, EC 4.2.1.17). Catalysed by enoyl-CoA hydratase: ECHS1; enoyl-CoA hydratase / 3-hydroxyacyl-CoA dehydrogenase / 3,2-trans-enoyl-CoA isomerase: EHHADH; enoyl-CoA hydratase / long-chain 3-hydroxyacyl-CoA dehydrogenase: HADHA.
  (S)-3-Hydroxyisobutyryl-CoA => (S)-3-Hydroxyisobutyrate. (S)-3-Hydroxyisobutyryl-CoA + H2O <=> CoA + (S)-3-Hydroxyisobutyrate (R05064, EC 3.1.2.4). Catalysed by 3-hydroxyisobutyryl-CoA hydrolase: HIBCH (127018262).
  (S)-3-Hydroxyisobutyrate <=> (S)-Methylmalonate semialdehyde. (S)-3-Hydroxyisobutyrate + NAD+ <=> (S)-Methylmalonate semialdehyde + NADH + H+ (R05066, EC 1.1.1.31). Catalysed by 3-hydroxyisobutyrate dehydrogenase: HIBADH (127013667).
  (S)-Methylmalonate semialdehyde => Methylmalonate. (S)-Methylmalonate semialdehyde + NAD+ + H2O <=> Methylmalonate + NADH + H+ (R03869, EC 1.2.1.3). Catalysed by aldehyde dehydrogenase (NAD+): ALDH2 (127022745), 127024301, 127024302; aldehyde dehydrogenase family 9 member A1: ALDH9A1 (127018915); aldehyde dehydrogenase family 7 member A1: ALDH7A1 (127027362).
  Methylmalonate => (R)-Methylmalonyl-CoA. Methylmalonate + CoA + ATP <=> (R)-Methylmalonyl-CoA + AMP + Diphosphate (R03383, EC 6.2.1.-). Catalysed by malonyl-CoA/methylmalonyl-CoA synthetase: ACSF3 (127021279).
  (S)-Methylmalonate semialdehyde => Methylmalonate. Methylmalonate + Hydrogen peroxide <=> (S)-Methylmalonate semialdehyde + Oxygen + H2O (R03871, EC 1.2.3.1). Catalysed by aldehyde oxidase: 127018248, 127018296.
  3-Methylcrotonyl-CoA <=> 3-Hydroxyisovaleryl-CoA. 3-Hydroxyisovaleryl-CoA <=> 3-Methylcrotonyl-CoA + H2O (R04137, EC 4.2.1.17). Catalysed by enoyl-CoA hydratase: ECHS1; enoyl-CoA hydratase / 3-hydroxyacyl-CoA dehydrogenase / 3,2-trans-enoyl-CoA isomerase: EHHADH; enoyl-CoA hydratase / long-chain 3-hydroxyacyl-CoA dehydrogenase: HADHA.
  Acetoacetate <=> Acetoacetyl-CoA. Succinyl-CoA + Acetoacetate <=> Succinate + Acetoacetyl-CoA (R00410, EC 2.8.3.5). Catalysed by 3-oxoacid CoA-transferase: OXCT1 (127027290), 127029289.
  Acetoacetate => Acetoacetyl-CoA. ATP + Acetoacetate + CoA <=> AMP + Diphosphate + Acetoacetyl-CoA (R01357, EC 6.2.1.16). Catalysed by acetoacetyl-CoA synthetase: AACS (127022743).
  L-Valine <=> 3-Methyl-2-oxobutanoic acid. L-Valine + 2-Oxoglutarate <=> 3-Methyl-2-oxobutanoic acid + L-Glutamate (R01214, EC 2.6.1.42). Catalysed by branched-chain amino acid aminotransferase: BCAT1.
  (R)-3-Amino-2-methylpropanoate <=> 2-Methyl-3-oxopropanoate. (R)-3-Amino-2-methylpropanoate + Pyruvate <=> 2-Methyl-3-oxopropanoate + L-Alanine (R02050, EC 2.6.1.40). Catalysed by alanine-glyoxylate transaminase / (R)-3-amino-2-methylpropionate-pyruvate transaminase: AGXT2 (127027591).
  2-Methyl-3-oxopropanoate => Propanoyl-CoA. 2-Methyl-3-oxopropanoate + CoA + NAD+ <=> Propanoyl-CoA + CO2 + NADH + H+ (R00922, EC 1.2.1.27). Catalysed by malonate-semialdehyde dehydrogenase (acetylating) / methylmalonate-semialdehyde dehydrogenase: ALDH6A1 (127016658).
  L-Isoleucine => (S)-3-Methyl-2-oxopentanoic acid. L-Isoleucine + H2O + Oxygen <=> (S)-3-Methyl-2-oxopentanoic acid + Ammonia + Hydrogen peroxide (R02197, EC 1.4.3.2). Catalysed by L-amino-acid oxidase: IL4I1 (127029193).
  L-Isoleucine <=> (S)-3-Methyl-2-oxopentanoic acid. L-Isoleucine + 2-Oxoglutarate <=> (S)-3-Methyl-2-oxopentanoic acid + L-Glutamate (R02199, EC 2.6.1.42). Catalysed by branched-chain amino acid aminotransferase: BCAT1.
  L-3-Aminoisobutanoate <=> (S)-Methylmalonate semialdehyde. L-3-Aminoisobutanoate + 2-Oxoglutarate <=> (S)-Methylmalonate semialdehyde + L-Glutamate (R04188, EC 2.6.1.22). Catalysed by 4-aminobutyrate aminotransferase / (S)-3-amino-2-methylpropionate transaminase: ABAT (127022417).

## Modules complete in this genome
  Leucine degradation, leucine => acetoacetate + acetyl-CoA (M00036)
  Propanoyl-CoA metabolism, propanoyl-CoA => succinyl-CoA (M00741)
